Organism: Aplosporella prunicola CBS 121167. Proteins placed by automatic annotation (unreviewed entries).

Sub-pathway: (S)-tetrahydrodipicolinate from L-aspartate
Step 2 of 4: aspartate-semialdehyde dehydrogenase (EC 1.2.1.11). Genes: K452DRAFT_118172 (A0A6A6B189)
  L-aspartate 4-semialdehyde + phosphate + NADP(+) = 4-phospho-L-aspartate + NADPH + H(+) [RHEA:24284]

Sub-pathway: LL-2,6-diaminopimelate from (S)-tetrahydrodipicolinate (succinylase route)
Step 3 of 3: succinyl-diaminopimelate desuccinylase (EC 3.5.1.18). Genes: K452DRAFT_273629 (A0A6A6BBR6)
  N-succinyl-(2S,6S)-2,6-diaminopimelate + H2O = (2S,6S)-2,6-diaminopimelate + succinate [RHEA:22608]

Pathway: L-lysine biosynthesis via DAP pathway (amino-acid biosynthesis) in Aplosporella prunicola CBS 121167.
